MapMan bin: Cellular respiration > oxidative phosphorylation > cytochrome c reductase complex > component cytochrome b
Species: Utricularia gibba
Database: MapMan bin assignment (PLAZA 5.0)
Identifier: 2.4.3.1
Parent bin: Cellular respiration > oxidative phosphorylation > cytochrome c reductase complex

Genes assigned to this bin (1):
- unitig_87.g28007
